Pathway: Lysine biosynthesis - Picrophilus oshimae
KEGG pathway pto00300
Organism: Picrophilus oshimae (Prokaryotes > Archaea > Thermoplasmatota > Picrophilus)
Projected from a reference pathway through KEGG orthologs, so not all of it need apply to this organism.
Class: Metabolism > Amino acid metabolism

## Lysine biosynthesis, mediated by LysW, 2-aminoadipate => lysine (module M00031, complete in this genome)
Step 1: L-2-Aminoadipate => LysW-gamma-L-alpha-aminoadipate. L-2-Aminoadipate + alpha-Aminoadipate carrier protein LysW + ATP <=> LysW-gamma-L-alpha-aminoadipate + ADP + Orthophosphate (R09775, EC 6.3.2.43). Catalysed by [lysine-biosynthesis-protein LysW]---L-2-aminoadipate ligase: PTO1469.
Step 2: LysW-gamma-L-alpha-aminoadipate => LysW-gamma-L-alpha-aminoadipyl 6-phosphate. LysW-gamma-L-alpha-aminoadipate + ATP <=> LysW-gamma-L-alpha-aminoadipyl 6-phosphate + ADP (R09776, EC 2.7.2.17). Catalysed by [amino group carrier protein]-L-2-aminoadipate/L-glutamate 6-kinase: PTO1471.
Step 3: LysW-gamma-L-alpha-aminoadipyl 6-phosphate => LysW-gamma-L-alpha-aminoadipate 6-semialdehyde. LysW-gamma-L-alpha-aminoadipyl 6-phosphate + NADPH + H+ <=> LysW-gamma-L-alpha-aminoadipate 6-semialdehyde + NADP+ + Orthophosphate (R09777, EC 1.2.1.103). Catalysed by [amino group carrier protein]-6-phospho-L-2-aminoadipate/5-phospho-L-glutamate reductase: PTO1472.
Step 4: LysW-gamma-L-alpha-aminoadipate 6-semialdehyde => LysW-gamma-L-lysine. LysW-gamma-L-alpha-aminoadipate 6-semialdehyde + L-Glutamate <=> LysW-gamma-L-lysine + 2-Oxoglutarate (R09778, EC 2.6.1.118). Catalysed by [amino-group carrier protein]-gamma-(L-lysyl/L-ornithyl)-L-glutamate aminotransferase: PTO1470.
Step 5: LysW-gamma-L-lysine => L-Lysine. LysW-gamma-L-lysine + H2O <=> L-Lysine + alpha-Aminoadipate carrier protein LysW (R09779, EC 3.5.1.130). Catalysed by [amino group carrier protein]-lysine/ornithine hydrolase: PTO1468.

## Further reactions
- Homoisocitrate <=> 2-Oxoadipate. Homoisocitrate + NAD+ <=> 2-Oxoadipate + CO2 + NADH + H+ (R01934, EC 1.1.1.87). Catalysed by methanogen homoisocitrate dehydrogenase: PTO0910.
- 2-Oxoadipate <=> L-2-Aminoadipate. L-2-Aminoadipate + 2-Oxoglutarate <=> 2-Oxoadipate + L-Glutamate (R01939, EC 2.6.1.39). Catalysed by 2-aminoadipate transaminase: PTO0509.
- L-Aspartate => 4-Phospho-L-aspartate. ATP + L-Aspartate <=> ADP + 4-Phospho-L-aspartate (R00480, EC 2.7.2.4). Catalysed by aspartate kinase: PTO1368.
- 4-Phospho-L-aspartate => L-Aspartate 4-semialdehyde. L-Aspartate 4-semialdehyde + Orthophosphate + NADP+ <=> 4-Phospho-L-aspartate + NADPH + H+ (R02291, EC 1.2.1.11). Catalysed by aspartate-semialdehyde dehydrogenase: PTO1367.
- meso-2,6-Diaminoheptanedioate => L-Lysine. meso-2,6-Diaminoheptanedioate <=> L-Lysine + CO2 (R00451, EC 4.1.1.20). Catalysed by diaminopimelate decarboxylase: PTO0016.
- N-Succinyl-LL-2,6-diaminoheptanedioate => LL-2,6-Diaminoheptanedioate. N-Succinyl-LL-2,6-diaminoheptanedioate + H2O <=> Succinate + LL-2,6-Diaminoheptanedioate (R02734, EC 3.5.1.18). Catalysed by succinyl-diaminopimelate desuccinylase: PTO1100.
- L-Homoserine <=> L-Aspartate 4-semialdehyde. L-Homoserine + NAD+ <=> L-Aspartate 4-semialdehyde + NADH + H+ (R01773, EC 1.1.1.3). Catalysed by homoserine dehydrogenase: PTO1417.
- L-Homoserine <=> L-Aspartate 4-semialdehyde. L-Homoserine + NADP+ <=> L-Aspartate 4-semialdehyde + NADPH + H+ (R01775, EC 1.1.1.3). Catalysed by homoserine dehydrogenase: PTO1417.

## Other genes on the map
- PTO1473: conserved hypothetical protein [K05826]

## Modules complete in this genome
- Lysine biosynthesis, mediated by LysW, 2-aminoadipate => lysine (M00031)
